MapMan bin: RNA processing > pre-mRNA splicing > intron-lariat-RNA degrading > intron-lariat-RNA degrading enzyme (DBR1)
Species: Eragrostis curvula
Database: MapMan bin assignment (PLAZA 5.0)
Identifier: 16.2.8.1
Parent bin: RNA processing > pre-mRNA splicing > intron-lariat-RNA degrading

Genes assigned to this bin (1):
- EJB05_04781
